Organism: Malus domestica
Source: MapMan bin assignment (PLAZA 5.0)

Factor (3):
MD02G1186900 MD10G1107300 MD15G1298000

Factor (6):
MD02G1056200, MD08G1199400, MD13G1252500, MD15G1189100, MD15G1386900, MD16G1256500

Modulator (2):
MD13G1227500, MD16G1232700

Modulator (2):
MD03G1260000, MD11G1280300

Modulator (2):
MD01G1228100 MD07G1298800

H3 reader (4):
MD01G1233800, MD07G1305900, MD09G1196400, MD17G1177200

H3 demethylase (3):
MD14G1231400, MD13G1033500, MD16G1035400

MapMan bin: Chromatin organisation > post-translational histone modification > histone lysine methylation > class-I histone methyltransferase activities > PRC2 histone methylation complex > associated protein factors
Identifier: 12.3.3.2.1.2
Parent bin: Chromatin organisation > post-translational histone modification > histone lysine methylation > class-I histone methyltransferase activities > PRC2 histone methylation complex
Child terms with annotated genes: Chromatin organisation > post-translational histone modification > histone lysine methylation > class-I histone methyltransferase activities > PRC2 histone methylation complex > associated protein factors > PRC2-recruiting factor (TRB) (3); Chromatin organisation > post-translational histone modification > histone lysine methylation > class-I histone methyltransferase activities > PRC2 histone methylation complex > associated protein factors > PRC2-VRN-interacting factor (VIN3/VEL) (6); Chromatin organisation > post-translational histone modification > histone lysine methylation > class-I histone methyltransferase activities > PRC2 histone methylation complex > associated protein factors > chromatin-silencing modulator (BLI) (2); Chromatin organisation > post-translational histone modification > histone lysine methylation > class-I histone methyltransferase activities > PRC2 histone methylation complex > associated protein factors > chromatin-silencing modulator (ALP1) (2); Chromatin organisation > post-translational histone modification > histone lysine methylation > class-I histone methyltransferase activities > PRC2 histone methylation complex > associated protein factors > chromatin-silencing modulator (ALP2) (2); Chromatin organisation > post-translational histone modification > histone lysine methylation > class-I histone methyltransferase activities > PRC2 histone methylation complex > associated protein factors > histone H3 methylation reader (PWO) (4); Chromatin organisation > post-translational histone modification > histone lysine methylation > class-I histone methyltransferase activities > PRC2 histone methylation complex > associated protein factors > histone H3 demethylase (ICU11/CP) (3)
